Organism: Brachypodium distachyon
Source: MapMan bin assignment (PLAZA 5.0)

Genes assigned to this bin (1):
- LOC100836366 (COP9 signalosome complex subunit 6a)

MapMan bin: Protein homeostasis > ubiquitin-proteasome system > ubiquitin-fold protein deconjugation > RUB deconjugation > COP9 signalosome complex > component CSN6
Identifier: 19.2.3.3.1.6
Parent bin: Protein homeostasis > ubiquitin-proteasome system > ubiquitin-fold protein deconjugation > RUB deconjugation > COP9 signalosome complex
